AGORA2 Vibrio parahaemolyticus PCV08 7: Squalene and cholesterol synthesis
Organism: Vibrio parahaemolyticus PCV08 7
4 reactions and 7 genes.

- (R)-5-Diphosphomevalonate + ATP -> ADP + CO2 + Isopentenyl diphosphate + phosphate in the cytosol. Diphosphomevalonate Decarboxylase, Cytosol, encoded by WP_005456478.1.
- Isopentenyl diphosphate <-> Dimethylallyl diphosphate in the cytosol. Isopentenyl-Diphosphate D-Isomerase (EC 5.3.3.2), encoded by (VPPCV08_RS0114205 or WP_023585189.1) or VPPCV08_RS0101935.
- Farnesyl diphosphate <-> alpha-Farnesene + Diphosphate in the cytosol. (2E,6E)-farnesyl-diphosphate diphosphate-lyase(alpha-farnesene-forming), encoded by VPPCV08_RS0114675 or WP_023585230.1.
- 2 H+ + Hydroxymethylglutaryl-CoA + 2 NADH -> CoA + (R)-mevalonate + 2 NAD+ in the cytosol. Hydroxymethylglutaryl CoA reductase (ir) (EC 1.1.1.88), encoded by VPPCV08_RS0113615.